7,8-dihydroneopterin triphosphate biosynthesis in Botrytis porri

Class: Cofactor biosynthesis. Proteins placed by automatic annotation (unreviewed entries).

Other members. Genes: BPOR_0020g00020 (A0A4Z1L4T6)
